One subsystem of AGORA2 Pseudomonas putida NB2011, a genome-scale metabolic model of Pseudomonas putida NB2011, version 2.01: 181 reactions and 25 genes (part 1 of 2).
Reactions are grouped by the subsystem they have in other AGORA2 strains.

1. 14-methyl-hexa-decanoyl-ACP[acyl-carrier-protein] transferase, EC 2.3.1.180
   14-methyl-hexa-decanoyl-ACP + CoA ⇌ acyl carrier protein + fa12coa,Anteiso-C17:0 CoA Anteisoheptadecanoyl-CoA  (cytoplasm)
   Genes: L321_RS00920 or L321_RS19265
   MetaNetX MNXR53361

2. 2-methylbutanoyl-CoA[acyl-carrier-protein] transferase, EC 2.3.1.180
   2-methylbutanoyl-CoA(4-) + acyl carrier protein ⇌ 2-methylbutanoyl-ACP,2-methylbutyryl-ACP + CoA  (cytoplasm)
   Genes: L321_RS00920 or L321_RS19265
   MetaNetX MNXR53357

3. 12-methyl-tetra-decanoyl-ACP[acyl-carrier-protein] transferase, EC 2.3.1.180
   12-methyl-tetra-decanoyl-ACP + CoA ⇌ acyl carrier protein + fa4coa,Anteiso-C15:0 CoA Anteisopentadecanoyl-CoA  (cytoplasm)
   Genes: L321_RS00920 or L321_RS19265
   MetaNetX MNXR53360

4. 2-methylpropionyl-CoA[acyl-carrier-protein] transferase, EC 2.3.1.180
   acyl carrier protein + isobutyryl-CoA(4-) ⇌ 2-methylpropionyl-ACP,isobutyryl-ACP + CoA  (cytoplasm)
   Genes: L321_RS19265 or L321_RS00920
   MetaNetX MNXR53359

5. 14-methyl-pentadecanoyl-ACP[acyl-carrier-protein] transferase, EC 2.3.1.180
   14-methyl-pentadecanoyl-ACP + CoA ⇌ acyl carrier protein + fa6coa,Iso-C16:0 CoA Isohexadecanoyl-CoA  (cytoplasm)
   Genes: L321_RS19265 or L321_RS00920
   MetaNetX MNXR53365

6. 15-methyl-hexa-decanoyl-ACP[acyl-carrier-protein] transferase, EC 2.3.1.180
   15-methyl-hexa-decanoyl-ACP + CoA ⇌ acyl carrier protein + fa11coa, Iso-C17:0 CoA Isoheptadecanoyl-CoA  (cytoplasm)
   Genes: L321_RS00920 or L321_RS19265
   MetaNetX MNXR53363

7. 13-methyl-tetra-decanoyl-ACP[acyl-carrier-protein] transferase, EC 2.3.1.180
   13-methyl-tetra-decanoyl-ACP + CoA ⇌ acyl carrier protein + fa3coa,Iso-C15:0 CoA Isopentadecanoyl-CoA  (cytoplasm)
   Genes: L321_RS19265 or L321_RS00920
   MetaNetX MNXR53362

8. 12-methyl-tridecanoyl-ACP[acyl-carrier-protein] transferase, EC 2.3.1.180
   12-methyl-tridecanoyl-ACP + CoA ⇌ acyl carrier protein + fa1coa,Iso-C14:0 CoA Isotetradecanoyl-CoA  (cytoplasm)
   Genes: L321_RS19265 or L321_RS00920
   MetaNetX MNXR53364

9. 3-methylbutanoyl-CoA[acyl-carrier-protein] transferase, EC 2.3.1.180
   acyl carrier protein + Isovaleryl-CoA ⇌ 3-methylbutanoyl-ACP,isovaleryl-ACP + CoA  (cytoplasm)
   Genes: L321_RS19265 or L321_RS00920
   MetaNetX MNXR53358

10. hexadecanoyl-ACP[acyl-carrier-protein] transferase, EC 2.3.1.180
   CoA + Palmitoyl-ACP (n-C16:0ACP) ⇌ acyl carrier protein + Palmitoyl-CoA (n-C16:0CoA)  (cytoplasm)
   Genes: L321_RS19265 or L321_RS00920
   MetaNetX MNXR78083

11. stearyl-ACP[acyl-carrier-protein] transferase, EC 2.3.1.180
   CoA + Octadecanoyl-ACP (n-C18:0ACP) ⇌ acyl carrier protein + Stearoyl-CoA (n-C18:0CoA)  (cytoplasm)
   Genes: L321_RS00920 or L321_RS19265
   MetaNetX MNXR53368

12. tetradecanoyl-ACP[acyl-carrier-protein] transferase, EC 2.3.1.180
   CoA + Myristoyl-ACP (n-C14:0ACP) ⇌ acyl carrier protein + Tetradecanoyl-CoA (n-C14:0CoA)  (cytoplasm)
   Genes: L321_RS19265 or L321_RS00920
   MetaNetX MNXR53366

13. myristoyl-1-acylglycerol-3-phosphate O-acyltransferase, EC 2.3.1.51
   1-tetradecanoyl-sn-glycerol 3-phosphate + Tetradecanoyl-CoA (n-C14:0CoA) → CoA + 1,2-ditetradecanoyl-sn-glycerol 3-phosphate  (cytoplasm)
   Genes: L321_RS04745 or L321_RS23730 or L321_RS17200
   MetaNetX MNXR94333

14. CDP-diacylglycerol synthetase (n-C14:0), EC 2.7.7.41
   CTP + H+ + 1,2-ditetradecanoyl-sn-glycerol 3-phosphate → CDP-1,2-ditetradecanoylglycerol + Diphosphate  (cytoplasm)
   Genes: L321_RS06590
   MetaNetX MNXR82152

15. Phosphatidylglycerol synthase (n-C14:0), EC 2.7.8.5
   CDP-1,2-ditetradecanoylglycerol + Glycerol 3-phosphate → CMP + H+ + Phosphatidylglycerophosphate (ditetradecanoyl, n-C14:0)  (cytoplasm)
   Genes: L321_RS01650
   MetaNetX MNXR69693

16. phosphatidylglycerol phosphate phosphatase (n-C14:0), EC 3.1.3.27
   H2O + Phosphatidylglycerophosphate (ditetradecanoyl, n-C14:0) → Phosphatidylglycerol (ditetradecanoyl, n-C14:0) + phosphate  (cytoplasm)
   Genes: L321_RS12635
   MetaNetX MNXR94243

17. myristoyl-cardiolipin synthase, EC 2.7.8.-
   2 Phosphatidylglycerol (ditetradecanoyl, n-C14:0) ⇌ cardiolipin (tetratetradecanoyl, n-C14:0) + Glycerol  (cytoplasm)
   Genes: L321_RS17440 or L321_RS15860 or L321_RS23760 or L321_RS03515
   MetaNetX MNXR94338

18. palmitoyl-cardiolipin synthase, EC 2.7.8.-
   2 Phosphatidylglycerol (dihexadecanoyl, n-C16:0) ⇌ cardiolipin (tetrahexadecanoyl, n-C16:0) + Glycerol  (cytoplasm)
   Genes: L321_RS15860 or L321_RS23760 or L321_RS17440 or L321_RS03515
   MetaNetX MNXR80553

19. stearoyl-cardiolipin synthase, EC 2.7.8.-
   2 Phosphatidylglycerol (dioctadecanoyl, n-C18:0) ⇌ cardiolipin (tetraoctadecanoyl, n-C18:0) + Glycerol  (cytoplasm)
   Genes: L321_RS15860 or L321_RS23760 or L321_RS17440 or L321_RS03515
   MetaNetX MNXR80555

20. anteisopentadecanoyl-cardiolipin synthase, EC 2.7.8.-
   2 Phosphatidylglycerol (12-methyl-tetradecanoyl, anteiso-C15) ⇌ cardiolipin (12-methyl-tetradecanoyl, anteiso-C15) + Glycerol  (cytoplasm)
   Genes: L321_RS03515 or L321_RS17440 or L321_RS23760 or L321_RS15860
   MetaNetX MNXR80560

21. anteisoheptadecanoyl-cardiolipin synthase, EC 2.7.8.-
   2 Phosphatidylglycerol (14-methyl-hexadecanoyl, anteiso-C17) ⇌ cardiolipin (14-methyl-hexadecanoyl, anteiso-C17) + Glycerol  (cytoplasm)
   Genes: L321_RS17440 or L321_RS15860 or L321_RS23760 or L321_RS03515
   MetaNetX MNXR80557

22. isotetradecanoyl-cardiolipin synthase, EC 2.7.8.-
   2 Phosphatidylglycerol (12-methyltridecanoyl, iso-C14) ⇌ cardiolipin (12-methyl-tridecanoyl, iso-C14) + Glycerol  (cytoplasm)
   Genes: L321_RS03515 or L321_RS17440 or L321_RS15860 or L321_RS23760
   MetaNetX MNXR80558

23. isopentadecanoyl-cardiolipin synthase, EC 2.7.8.-
   2 Phosphatidylglycerol (13-methyltetradecanoyl, iso-C15) ⇌ cardiolipin (13-methyl-tetradecanoyl, iso-C15) + Glycerol  (cytoplasm)
   Genes: L321_RS17440 or L321_RS23760 or L321_RS15860 or L321_RS03515
   MetaNetX MNXR80559

24. isohexadecanoyl-cardiolipin synthase, EC 2.7.8.-
   2 Phosphatidylglycerol (14-methylpentadecanoyl, iso-C16) ⇌ cardiolipin (14-methyl-pentadecanoyl, iso-C16) + Glycerol  (cytoplasm)
   Genes: L321_RS03515 or L321_RS15860 or L321_RS23760 or L321_RS17440
   MetaNetX MNXR80561

25. isoheptadecanoyl-cardiolipin synthase, EC 2.7.8.-
   2 Phosphatidylglycerol (15-methyl-hexadecanoyl, iso-C17) ⇌ cardiolipin (15-methyl-hexadecanoyl, iso-C17) + Glycerol  (cytoplasm)
   Genes: L321_RS03515 or L321_RS15860 or L321_RS23760 or L321_RS17440
   MetaNetX MNXR80556

26. Glycerol Kinase, EC 2.7.1.30
   ATP + Glycerol → ADP + Glycerol 3-phosphate + H+  (cytoplasm)
   Genes: L321_RS24355
   Rhea 21647; KEGG R00847; MetaNetX MNXR100348

27. glycerol-3-phosphate acyltransferase (C12:0), EC 2.3.1.15
   Dodecanoyl-ACP (n-C12:0ACP) + Glycerol 3-phosphate → 1-acyl-sn-glycerol 3-phosphate(2-) + acyl carrier protein  (cytoplasm)
   Genes: L321_RS06690 or (L321_RS00925 and L321_RS11405)
   MetaNetX MNXR55513

28. 1-tetradecanoyl-sn-glycerol 3-phosphate O-acyltransferase (n-C12:0), EC 2.3.1.51
   1-acyl-sn-glycerol 3-phosphate(2-) + Dodecanoyl-ACP (n-C12:0ACP) → acyl carrier protein + 1,2-didodecanoyl-sn-glycerol 3-phosphate  (cytoplasm)
   Genes: L321_RS17200 or L321_RS23730 or L321_RS04745
   MetaNetX MNXR68311

29. CDP-diacylglycerol synthetase (n-C12:0), EC 2.7.7.41
   CTP + H+ + 1,2-didodecanoyl-sn-glycerol 3-phosphate → CDP-1,2-didodecanoylglycerol + Diphosphate  (cytoplasm)
   Genes: L321_RS06590
   MetaNetX MNXR68647

30. Phosphatidylglycerol synthase (n-C12:0), EC 2.7.8.5
   CDP-1,2-didodecanoylglycerol + Glycerol 3-phosphate → CMP + H+ + Phosphatidylglycerophosphate (didodecanoyl, n-C12:0)  (cytoplasm)
   Genes: L321_RS01650
   MetaNetX MNXR69692

31. phosphatidylglycerol phosphate phosphatase (n-C14:0), EC 3.1.3.27
   H2O + Phosphatidylglycerophosphate (didodecanoyl, n-C12:0) → Phosphatidylglycerol (didodecanoyl, n-C12:0) + phosphate  (cytoplasm)
   Genes: L321_RS12635
   MetaNetX MNXR69680

32. Phosphatidylserine syntase (n-C12:0), EC 2.7.8.8
   CDP-1,2-didodecanoylglycerol + L-serine → CMP + H+ + phosphatidylserine (didodecanoyl, n-C12:0)  (cytoplasm)
   Genes: L321_RS13625 or L321_RS04095
   MetaNetX MNXR69812

33. Phosphatidylserine decarboxylase (n-C12:0), EC 4.1.1.65
   H+ + phosphatidylserine (didodecanoyl, n-C12:0) → CO2 + phosphatidylethanolamine (didodecanoyl, n-C12:0)  (cytoplasm)
   Genes: L321_RS22165
   MetaNetX MNXR84034

34. Lysophospholipase L1 (2-acylglycerophosphotidate, n-C12:0), EC 3.1.1.5
   1-acyl-sn-glycerol 3-phosphate(2-) + H2O → laurate + Glycerol 3-phosphate + H+  (cytoplasm)
   Genes: L321_RS04270 or L321_RS07380
   MetaNetX MNXR3269

35. glycerol-3-phosphate acyltransferase (C14:0), EC 2.3.1.15
   Glycerol 3-phosphate + Myristoyl-ACP (n-C14:0ACP) → 1-tetradecanoyl-sn-glycerol 3-phosphate + acyl carrier protein  (cytoplasm)
   Genes: L321_RS06690 or (L321_RS11405 and L321_RS00925)
   MetaNetX MNXR69065

36. 1-tetradecanoyl-sn-glycerol 3-phosphate O-acyltransferase (n-C14:0), EC 2.3.1.51
   1-tetradecanoyl-sn-glycerol 3-phosphate + Myristoyl-ACP (n-C14:0ACP) → acyl carrier protein + 1,2-ditetradecanoyl-sn-glycerol 3-phosphate  (cytoplasm)
   Genes: L321_RS04745 or L321_RS23730 or L321_RS17200
   MetaNetX MNXR81582

37. Lysophospholipase L1 (2-acylglycerophosphotidate, n-C14:0), EC 3.1.1.5
   1-tetradecanoyl-sn-glycerol 3-phosphate + H2O → Glycerol 3-phosphate + H+ + tetradecanoate (n-C14:0)  (cytoplasm)
   Genes: L321_RS07380 or L321_RS04270
   MetaNetX MNXR3270

38. glycerol-3-phosphate acyltransferase (C14:1), EC 2.3.1.15
   Glycerol 3-phosphate + cis-tetradec-7-enoyl-[acyl-carrier protein] (n-C14:1) → 1-tetradec-7-enoyl-sn-glycerol 3-phosphate + acyl carrier protein  (cytoplasm)
   Genes: L321_RS06690 or (L321_RS11405 and L321_RS00925)
   MetaNetX MNXR69066

39. 1-tetradec-7-enoyl-sn-glycerol 3-phosphate O-acyltransferase (n-C14:1), EC 2.3.1.51
   1-tetradec-7-enoyl-sn-glycerol 3-phosphate + cis-tetradec-7-enoyl-[acyl-carrier protein] (n-C14:1) → acyl carrier protein + 1,2-ditetradec-7-enoyl-sn-glycerol 3-phosphate  (cytoplasm)
   Genes: L321_RS04745 or L321_RS23730 or L321_RS17200
   MetaNetX MNXR68313

40. CDP-diacylglycerol synthetase (n-C14:1), EC 2.7.7.41
   CTP + H+ + 1,2-ditetradec-7-enoyl-sn-glycerol 3-phosphate → CDP-1,2-ditetradec-7-enoylglycerol + Diphosphate  (cytoplasm)
   Genes: L321_RS06590
   MetaNetX MNXR68649

41. Phosphatidylglycerol synthase (n-C14:1), EC 2.7.8.5
   CDP-1,2-ditetradec-7-enoylglycerol + Glycerol 3-phosphate → CMP + H+ + Phosphatidylglycerophosphate (ditetradec-7-enoyl, n-C14:1)  (cytoplasm)
   Genes: L321_RS01650
   MetaNetX MNXR69694

42. phosphatidylglycerol phosphate phosphatase (n-C14:1), EC 3.1.3.27
   H2O + Phosphatidylglycerophosphate (ditetradec-7-enoyl, n-C14:1) → Phosphatidylglycerol (ditetradec-7-enoyl, n-C14:1) + phosphate  (cytoplasm)
   Genes: L321_RS12635
   MetaNetX MNXR94244

43. Phosphatidylserine syntase (n-C14:1), EC 2.7.8.8
   CDP-1,2-ditetradec-7-enoylglycerol + L-serine → CMP + H+ + phosphatidylserine (ditetradec-7-enoyl, n-C14:1)  (cytoplasm)
   Genes: L321_RS04095 or L321_RS13625
   MetaNetX MNXR69814

44. Phosphatidylserine decarboxylase (n-C14:1), EC 4.1.1.65
   H+ + phosphatidylserine (ditetradec-7-enoyl, n-C14:1) → CO2 + phosphatidylethanolamine (ditetradec-7-enoyl, n-C14:1)  (cytoplasm)
   Genes: L321_RS22165
   MetaNetX MNXR94266

45. Lysophospholipase L1 (2-acylglycerophosphotidate, n-C14:1), EC 3.1.1.5
   1-tetradec-7-enoyl-sn-glycerol 3-phosphate + H2O → Glycerol 3-phosphate + H+ + tetradecenoate (n-C14:1)  (cytoplasm)
   Genes: L321_RS07380 or L321_RS04270
   MetaNetX MNXR69333

46. glycerol-3-phosphate acyltransferase (C16:0), EC 2.3.1.15
   Glycerol 3-phosphate + Palmitoyl-ACP (n-C16:0ACP) → 1-hexadecanoyl-sn-glycerol 3-phosphate + acyl carrier protein  (cytoplasm)
   Genes: L321_RS06690 or (L321_RS00925 and L321_RS11405)
   MetaNetX MNXR69067

47. palmitoyl-1-acylglycerol-3-phosphate O-acyltransferase, EC 2.3.1.51
   1-hexadecanoyl-sn-glycerol 3-phosphate + Palmitoyl-CoA (n-C16:0CoA) → CoA + 1,2-dihexadecanoyl-sn-glycerol 3-phosphate  (cytoplasm)
   Genes: L321_RS04745 or L321_RS23730 or L321_RS17200
   MetaNetX MNXR94332

48. CDP-diacylglycerol synthetase (n-C16:0), EC 2.7.7.41
   CTP + H+ + 1,2-dihexadecanoyl-sn-glycerol 3-phosphate → CDP-1,2-dihexadecanoylglycerol + Diphosphate  (cytoplasm)
   Genes: L321_RS06590
   MetaNetX MNXR82153

49. Phosphatidylglycerol synthase (n-C16:0), EC 2.7.8.5
   CDP-1,2-dihexadecanoylglycerol + Glycerol 3-phosphate → CMP + H+ + Phosphatidylglycerophosphate (dihexadecanoyl, n-C16:0)  (cytoplasm)
   Genes: L321_RS01650
   MetaNetX MNXR69695

50. phosphatidylglycerol phosphate phosphatase (n-C16:0), EC 3.1.3.27
   H2O + Phosphatidylglycerophosphate (dihexadecanoyl, n-C16:0) → Phosphatidylglycerol (dihexadecanoyl, n-C16:0) + phosphate  (cytoplasm)
   Genes: L321_RS12635
   MetaNetX MNXR69683

51. Phosphatidylserine syntase (n-C16:0), EC 2.7.8.8
   CDP-1,2-dihexadecanoylglycerol + L-serine → CMP + H+ + phosphatidylserine (dihexadecanoyl, n-C16:0)  (cytoplasm)
   Genes: L321_RS13625 or L321_RS04095
   MetaNetX MNXR69815

52. Phosphatidylserine decarboxylase (n-C16:0), EC 4.1.1.65
   H+ + phosphatidylserine (dihexadecanoyl, n-C16:0) → CO2 + phosphatidylethanolamine (dihexadecanoyl, n-C16:0)  (cytoplasm)
   Genes: L321_RS22165
   MetaNetX MNXR69804

53. 1-hexadecanoyl-sn-glycerol 3-phosphate O-acyltransferase (n-C16:0), EC 2.3.1.51
   1-hexadecanoyl-sn-glycerol 3-phosphate + Palmitoyl-ACP (n-C16:0ACP) → acyl carrier protein + 1,2-dihexadecanoyl-sn-glycerol 3-phosphate  (cytoplasm)
   Genes: L321_RS04745 or L321_RS23730 or L321_RS17200
   MetaNetX MNXR81583

54. Lysophospholipase L1 (2-acylglycerophosphotidate, n-C16:0), EC 3.1.1.5
   1-hexadecanoyl-sn-glycerol 3-phosphate + H2O → Glycerol 3-phosphate + H+ + Hexadecanoate (n-C16:0)  (cytoplasm)
   Genes: L321_RS04270 or L321_RS07380
   MetaNetX MNXR69334

55. glycerol-3-phosphate acyltransferase (C16:1), EC 2.3.1.15
   Glycerol 3-phosphate + cis-hexadec-9-enoyl-[acyl-carrier protein] (n-C16:1) → 1-hexadec-9-enoyl-sn-glycerol 3-phosphate + acyl carrier protein  (cytoplasm)
   Genes: L321_RS06690 or (L321_RS00925 and L321_RS11405)
   MetaNetX MNXR82925

56. 1-hexadec-7-enoyl-sn-glycerol 3-phosphate O-acyltransferase (n-C16:1), EC 2.3.1.51
   1-hexadec-9-enoyl-sn-glycerol 3-phosphate + cis-hexadec-9-enoyl-[acyl-carrier protein] (n-C16:1) → acyl carrier protein + 1,2-dihexadec-9-enoyl-sn-glycerol 3-phosphate  (cytoplasm)
   Genes: L321_RS23730 or L321_RS04745 or L321_RS17200
   MetaNetX MNXR81585

57. CDP-diacylglycerol synthetase (n-C16:1), EC 2.7.7.41
   CTP + H+ + 1,2-dihexadec-9-enoyl-sn-glycerol 3-phosphate → CDP-1,2-dihexadec-9-enoylglycerol + Diphosphate  (cytoplasm)
   Genes: L321_RS06590
   MetaNetX MNXR68652

58. Phosphatidylglycerol synthase (n-C16:1), EC 2.7.8.5
   CDP-1,2-dihexadec-9-enoylglycerol + Glycerol 3-phosphate → CMP + H+ + Phosphatidylglycerophosphate (dihexadec-9-enoyl, n-C16:1)  (cytoplasm)
   Genes: L321_RS01650
   MetaNetX MNXR69697

59. phosphatidylglycerol phosphate phosphatase (n-C16:1), EC 3.1.3.27
   H2O + Phosphatidylglycerophosphate (dihexadec-9-enoyl, n-C16:1) → Phosphatidylglycerol (dihexadec-9-enoyl, n-C16:1) + phosphate  (cytoplasm)
   Genes: L321_RS12635
   MetaNetX MNXR69685

60. Phosphatidylserine syntase (n-C16:1), EC 2.7.8.8
   CDP-1,2-dihexadec-9-enoylglycerol + L-serine → CMP + H+ + phosphatidylserine (dihexadec-9-enoyl, n-C16:1)  (cytoplasm)
   Genes: L321_RS04095 or L321_RS13625
   MetaNetX MNXR69816

61. Phosphatidylserine decarboxylase (n-C16:1), EC 4.1.1.65
   H+ + phosphatidylserine (dihexadec-9-enoyl, n-C16:1) → CO2 + phosphatidylethanolamine (dihexadec-9enoyl, n-C16:1)  (cytoplasm)
   Genes: L321_RS22165
   MetaNetX MNXR84036

62. Lysophospholipase L1 (2-acylglycerophosphotidate, n-C16:1), EC 3.1.1.5
   1-hexadec-9-enoyl-sn-glycerol 3-phosphate + H2O → Glycerol 3-phosphate + H+ + Hexadecenoate (n-C16:1)  (cytoplasm)
   Genes: L321_RS07380 or L321_RS04270
   MetaNetX MNXR80380

63. glycerol-3-phosphate acyltransferase (C18:0), EC 2.3.1.15
   Glycerol 3-phosphate + Octadecanoyl-ACP (n-C18:0ACP) → 1-octadecanoyl-sn-glycerol 3-phosphate + acyl carrier protein  (cytoplasm)
   Genes: L321_RS06690 or (L321_RS00925 and L321_RS11405)
   MetaNetX MNXR82926

64. stearoyl-1-acylglycerol-3-phosphate O-acyltransferase, EC 2.3.1.51
   1-octadecanoyl-sn-glycerol 3-phosphate + Stearoyl-CoA (n-C18:0CoA) → CoA + 1,2-dioctadecanoyl-sn-glycerol 3-phosphate  (cytoplasm)
   Genes: L321_RS04745 or L321_RS23730 or L321_RS17200
   MetaNetX MNXR94334

65. CDP-diacylglycerol synthetase (n-C18:0), EC 2.7.7.41
   CTP + H+ + 1,2-dioctadecanoyl-sn-glycerol 3-phosphate → CDP-1,2-dioctadecanoylglycerol + Diphosphate  (cytoplasm)
   Genes: L321_RS06590
   MetaNetX MNXR82154

66. Phosphatidylglycerol synthase (n-C18:0), EC 2.7.8.5
   CDP-1,2-dioctadecanoylglycerol + Glycerol 3-phosphate → CMP + H+ + Phosphatidylglycerophosphate (dioctadecanoyl, n-C18:0)  (cytoplasm)
   Genes: L321_RS01650
   MetaNetX MNXR69698

67. phosphatidylglycerol phosphate phosphatase (n-C18:0), EC 3.1.3.27
   H2O + Phosphatidylglycerophosphate (dioctadecanoyl, n-C18:0) → Phosphatidylglycerol (dioctadecanoyl, n-C18:0) + phosphate  (cytoplasm)
   Genes: L321_RS12635
   MetaNetX MNXR69686

68. Phosphatidylserine syntase (n-C18:0), EC 2.7.8.8
   CDP-1,2-dioctadecanoylglycerol + L-serine → CMP + H+ + phosphatidylserine (dioctadecanoyl, n-C18:0)  (cytoplasm)
   Genes: L321_RS04095 or L321_RS13625
   MetaNetX MNXR69817

69. Phosphatidylserine decarboxylase (n-C18:0), EC 4.1.1.65
   H+ + phosphatidylserine (dioctadecanoyl, n-C18:0) → CO2 + phosphatidylethanolamine (dioctadecanoyl, n-C18:0)  (cytoplasm)
   Genes: L321_RS22165
   MetaNetX MNXR69806

70. 1-octadecanoyl-sn-glycerol 3-phosphate O-acyltransferase (n-C18:0), EC 2.3.1.51
   1-octadecanoyl-sn-glycerol 3-phosphate + Octadecanoyl-ACP (n-C18:0ACP) → acyl carrier protein + 1,2-dioctadecanoyl-sn-glycerol 3-phosphate  (cytoplasm)
   Genes: L321_RS04745 or L321_RS23730 or L321_RS17200
   MetaNetX MNXR81586

71. Lysophospholipase L1 (2-acylglycerophosphotidate, n-C18:0), EC 3.1.1.5
   1-octadecanoyl-sn-glycerol 3-phosphate + H2O → Glycerol 3-phosphate + H+ + octadecanoate (n-C18:0)  (cytoplasm)
   Genes: L321_RS07380 or L321_RS04270
   MetaNetX MNXR69336

72. glycerol-3-phosphate acyltransferase (C18:1), EC 2.3.1.15
   Glycerol 3-phosphate + cis-octadec-11-enoyl-[acyl-carrier protein] (n-C18:1) → 1-octadec-11-enoyl-sn-glycerol 3-phosphate + acyl carrier protein  (cytoplasm)
   Genes: L321_RS06690 or (L321_RS11405 and L321_RS00925)
   MetaNetX MNXR82928

73. 1-octadec-7-enoyl-sn-glycerol 3-phosphate O-acyltransferase (n-C18:1), EC 2.3.1.51
   1-octadec-11-enoyl-sn-glycerol 3-phosphate + cis-octadec-11-enoyl-[acyl-carrier protein] (n-C18:1) → acyl carrier protein + 1,2-dioctadec-11-enoyl-sn-glycerol 3-phosphate  (cytoplasm)
   Genes: L321_RS04745 or L321_RS23730 or L321_RS17200
   MetaNetX MNXR81588

74. CDP-diacylglycerol synthetase (n-C18:1), EC 2.7.7.41
   CTP + H+ + 1,2-dioctadec-11-enoyl-sn-glycerol 3-phosphate → CDP-1,2-dioctadec-11-enoylglycerol + Diphosphate  (cytoplasm)
   Genes: L321_RS06590
   MetaNetX MNXR68654

75. Phosphatidylglycerol synthase (n-C18:1), EC 2.7.8.5
   CDP-1,2-dioctadec-11-enoylglycerol + Glycerol 3-phosphate → CMP + H+ + Phosphatidylglycerophosphate (dioctadec-11-enoyl, n-C18:1)  (cytoplasm)
   Genes: L321_RS01650
   MetaNetX MNXR69699

76. phosphatidylglycerol phosphate phosphatase (n-C18:1), EC 3.1.3.27
   H2O + Phosphatidylglycerophosphate (dioctadec-11-enoyl, n-C18:1) → Phosphatidylglycerol (dioctadec-11-enoyl, n-C18:1) + phosphate  (cytoplasm)
   Genes: L321_RS12635
   MetaNetX MNXR69687

77. Phosphatidylserine syntase (n-C18:1), EC 2.7.8.8
   CDP-1,2-dioctadec-11-enoylglycerol + L-serine → CMP + H+ + phosphatidylserine (dioctadec-11-enoyl, n-C18:1)  (cytoplasm)
   Genes: L321_RS13625 or L321_RS04095
   MetaNetX MNXR69818

78. Phosphatidylserine decarboxylase (n-C18:1), EC 4.1.1.65
   H+ + phosphatidylserine (dioctadec-11-enoyl, n-C18:1) → CO2 + phosphatidylethanolamine (dioctadec-11-enoyl, n-C18:1)  (cytoplasm)
   Genes: L321_RS22165
   MetaNetX MNXR69807

79. Lysophospholipase L1 (2-acylglycerophosphotidate, n-C18:1), EC 3.1.1.5
   1-octadec-11-enoyl-sn-glycerol 3-phosphate + H2O → Glycerol 3-phosphate + H+ + octadecenoate (n-C18:1)  (cytoplasm)
   Genes: L321_RS07380 or L321_RS04270
   MetaNetX MNXR69337

80. anteisopentadecanoyl-glycerol-3-phosphate O-acyltransferase, EC 2.3.1.15
   fa4coa,Anteiso-C15:0 CoA Anteisopentadecanoyl-CoA + Glycerol 3-phosphate + H+ → 1-anteisopentadecanoyl-sn-glycerol 3-phosphate (12-methyl-tetradecanoyl, anteiso-C15) + CoA  (cytoplasm)
   Genes: L321_RS06690 or (L321_RS11405 and L321_RS00925)
   MetaNetX MNXR28666

81. anteisopentadecanoyl-1-acylglycerol-3-phosphate O-acyltransferase, EC 2.3.1.51
   1-anteisopentadecanoyl-sn-glycerol 3-phosphate (12-methyl-tetradecanoyl, anteiso-C15) + fa4coa,Anteiso-C15:0 CoA Anteisopentadecanoyl-CoA → CoA + H+ + 1,2-dianteisopentadecanoyl-sn-glycerol 3-phosphate (12-methyl-tetradecanoyl, anteiso-C15)  (cytoplasm)
   Genes: L321_RS23730 or L321_RS04745 or L321_RS17200
   MetaNetX MNXR28675

82. anteisopentadecanoyl-phosphatidate cytidylyltransferase, EC 2.7.7.41
   CTP + H+ + 1,2-dianteisopentadecanoyl-sn-glycerol 3-phosphate (12-methyl-tetradecanoyl, anteiso-C15) → CDP-1,2-dianteisopentadecanoylglycerol (12-methyl-tetradecanoyl, anteiso-C15) + Diphosphate  (cytoplasm)
   Genes: L321_RS06590
   MetaNetX MNXR80505

83. anteisopentadecanoyl-CDPdiacylglycerolsn-glycerol-3-phosphate 3-phosphatidyltransferase, EC 2.7.8.5
   CDP-1,2-dianteisopentadecanoylglycerol (12-methyl-tetradecanoyl, anteiso-C15) + Glycerol 3-phosphate → CMP + H+ + Phosphatidylglycerophosphate (12-methyl-tetradecanoyl, anteiso-C15)  (cytoplasm)
   Genes: L321_RS01650
   MetaNetX MNXR28720

84. anteisopentadecanoyl-Phosphatidylglycerophosphate phosphohydrolase, EC 3.1.3.27
   H2O + Phosphatidylglycerophosphate (12-methyl-tetradecanoyl, anteiso-C15) → Phosphatidylglycerol (12-methyl-tetradecanoyl, anteiso-C15) + phosphate  (cytoplasm)
   Genes: L321_RS12635
   MetaNetX MNXR28726

85. anteisopentadecanoyl-CDPdiacylglycerol-serine O-phosphatidyltransferase, EC 2.7.8.8
   CDP-1,2-dianteisopentadecanoylglycerol (12-methyl-tetradecanoyl, anteiso-C15) + L-serine → CMP + H+ + Phosphatidylserine (12-methyl-tetradecanoyl, anteiso-C15)  (cytoplasm)
   Genes: L321_RS13625 or L321_RS04095
   MetaNetX MNXR28687

86. anteisopentadecanoyl-phosphatidylserine decarboxylase, EC 4.1.1.65
   H+ + Phosphatidylserine (12-methyl-tetradecanoyl, anteiso-C15) → CO2 + Phosphatidylethanolamine (12-methyl-tetradecanoyl, anteiso-C15)  (cytoplasm)
   Genes: L321_RS22165
   MetaNetX MNXR28693

87. anteisoheptadecanoyl-glycerol-3-phosphate O-acyltransferase, EC 2.3.1.15
   fa12coa,Anteiso-C17:0 CoA Anteisoheptadecanoyl-CoA + Glycerol 3-phosphate → 1-anteisoheptadecanoyl-sn-glycerol 3-phosphate (14-methyl-hexadecanoyl, anteiso-C17) + CoA  (cytoplasm)
   Genes: L321_RS06690 or (L321_RS11405 and L321_RS00925)
   MetaNetX MNXR28663

88. anteisoheptadecanoyl-1-acylglycerol-3-phosphate O-acyltransferase, EC 2.3.1.51
   1-anteisoheptadecanoyl-sn-glycerol 3-phosphate (14-methyl-hexadecanoyl, anteiso-C17) + fa12coa,Anteiso-C17:0 CoA Anteisoheptadecanoyl-CoA → CoA + 1,2-dianteisoheptadecanoyl-sn-glycerol 3-phosphate (14-methyl-hexadecanoyl, anteiso-C17)  (cytoplasm)
   Genes: L321_RS17200 or L321_RS04745 or L321_RS23730
   MetaNetX MNXR28671

89. anteisoheptadecanoyl-phosphatidate cytidylyltransferase, EC 2.7.7.41
   CTP + H+ + 1,2-dianteisoheptadecanoyl-sn-glycerol 3-phosphate (14-methyl-hexadecanoyl, anteiso-C17) → CDP-1,2-dianteisoheptadecanoylglycerol (14-methyl-hexadecanoyl, anteiso-C17) + Diphosphate  (cytoplasm)
   Genes: L321_RS06590
   MetaNetX MNXR80502

90. anteisoheptadecanoyl-CDPdiacylglycerolsn-glycerol-3-phosphate 3-phosphatidyltransferase, EC 2.7.8.5
   CDP-1,2-dianteisoheptadecanoylglycerol (14-methyl-hexadecanoyl, anteiso-C17) + Glycerol 3-phosphate → CMP + H+ + Phosphatidylglycerophosphate (14-methyl-hexadecanoyl, anteiso-C17)  (cytoplasm)
   Genes: L321_RS01650
   MetaNetX MNXR28717

91. anteisoheptadecanoyl-Phosphatidylglycerophosphate phosphohydrolase, EC 3.1.3.27
   H2O + Phosphatidylglycerophosphate (14-methyl-hexadecanoyl, anteiso-C17) → Phosphatidylglycerol (14-methyl-hexadecanoyl, anteiso-C17) + phosphate  (cytoplasm)
   Genes: L321_RS12635
   MetaNetX MNXR28723

Subsystem: Glycerophospholipid metabolism